CMP-3-deoxy-D-manno-octulosonate biosynthesis in Bartonella tamiae Th239

Class: Nucleotide-sugar biosynthesis. Proteins placed by automatic annotation (unreviewed entries).

Sub-pathway: CMP-3-deoxy-D-manno-octulosonate from 3-deoxy-D-manno-octulosonate and CTP
Step 1 of 1: 3-deoxy-manno-octulosonate cytidylyltransferase (EC 2.7.7.38). Genes: kdsB (ME5_00612, J1K2E3)
  3-deoxy-alpha-D-manno-oct-2-ulosonate + CTP = CMP-3-deoxy-beta-D-manno-octulosonate + diphosphate [RHEA:23448]
